Organism: Flavobacterium reichenbachii. Proteins placed by automatic annotation (unreviewed entries).

Sub-pathway: 7,8-dihydroneopterin triphosphate from GTP
Step 1 of 1: GTP cyclohydrolase I (EC 3.5.4.16). Genes: folE (IW19_11675, A0A085ZNY5)
  GTP + H2O = 7,8-dihydroneopterin 3'-triphosphate + formate + H(+) [RHEA:17473]

Pathway: 7,8-dihydroneopterin triphosphate biosynthesis (cofactor biosynthesis) in Flavobacterium reichenbachii.
